Glyoxylate and dicarboxylate metabolism - Neoundibacterium parvum
KEGG pathway upv00630
Organism: Neoundibacterium parvum (Prokaryotes > Bacteria > Betaproteobacteria > Neoundibacterium)
Projected from a reference pathway through KEGG orthologs, so not all of it need apply to this organism.
Class: Metabolism > Carbohydrate metabolism

Glyoxylate cycle (module M00012, complete in this genome)
(1) Acetyl-CoA + Oxaloacetate <=> Citrate. Citrate + CoA <=> Acetyl-CoA + H2O + Oxaloacetate (R00351, EC 2.3.3.1, 2.3.3.5). Catalysed by citrate synthase: EJN92_06380, gltA (EJN92_18535); 2-methylcitrate synthase: EJN92_03225.
(2) Citrate <=> cis-Aconitate. Citrate <=> cis-Aconitate + H2O (R01325, EC 4.2.1.3). Catalysed by aconitate hydratase 2 / 2-methylisocitrate dehydratase: acnB (EJN92_07580).
(3) cis-Aconitate <=> Isocitrate. Isocitrate <=> cis-Aconitate + H2O (R01900, EC 4.2.1.3). Catalysed by aconitate hydratase 2 / 2-methylisocitrate dehydratase: acnB.
(4) Isocitrate => Glyoxylate. Isocitrate <=> Succinate + Glyoxylate (R00479, EC 4.1.3.1). Catalysed by isocitrate/methylisocitrate lyase: EJN92_07685, aceA (EJN92_18075).
(5) Acetyl-CoA + Glyoxylate <=> (S)-Malate. (S)-Malate + CoA <=> Acetyl-CoA + H2O + Glyoxylate (R00472, EC 2.3.3.9). Catalysed by malate synthase: EJN92_17270.
(6) (S)-Malate <=> Oxaloacetate. (S)-Malate + NAD+ <=> Oxaloacetate + NADH + H+ (R00342, EC 1.1.1.37). Catalysed by malate dehydrogenase: EJN92_18500.

Further reactions
Acetyl-CoA => Acetoacetyl-CoA. 2 Acetyl-CoA <=> CoA + Acetoacetyl-CoA (R00238, EC 2.3.1.9). Catalysed by acetyl-CoA C-acetyltransferase: EJN92_08310, EJN92_08450, EJN92_11110.
Acetoacetyl-CoA => (R)-3-Hydroxybutanoyl-CoA. (R)-3-Hydroxybutanoyl-CoA + NADP+ <=> Acetoacetyl-CoA + NADPH + H+ (R01977, EC 1.1.1.36). Catalysed by acetoacetyl-CoA reductase: EJN92_00200, phbB (EJN92_16820).
2-Phosphoglycolate => Glycolate. 2-Phosphoglycolate + H2O <=> Glycolate + Orthophosphate (R01334, EC 3.1.3.18). Catalysed by phosphoglycolate phosphatase: EJN92_12435, EJN92_18880.
Glycolate + Oxygen <=> Glyoxylate + Hydrogen peroxide (R00475, EC 1.1.3.15). Catalysed by glycolate dehydrogenase FAD-linked subunit: EJN92_05720; glycolate dehydrogenase FAD-binding subunit: glcE (EJN92_05715); glycolate dehydrogenase iron-sulfur subunit: EJN92_05710.
Glyoxylate + L-Glutamate => 2-Oxoglutarate + Glycine. Glycine + 2-Oxoglutarate <=> Glyoxylate + L-Glutamate (R00372, EC 2.6.1.-). Catalysed by 2-aminoadipate transaminase: EJN92_02915.
Glyoxylate => Glycine. L-Alanine + Glyoxylate <=> Pyruvate + Glycine (R00369, EC 2.6.1.-). Catalysed by 2-aminoadipate transaminase: EJN92_02915.
Glycine => L-Serine. 5,10-Methylenetetrahydrofolate + Glycine + H2O <=> Tetrahydrofolate + L-Serine (R00945, EC 2.1.2.1). Catalysed by glycine hydroxymethyltransferase: EJN92_04445.
Hydroxypyruvate => D-Glycerate. D-Glycerate + NAD+ <=> Hydroxypyruvate + NADH + H+ (R01388, EC 1.1.1.81). Catalysed by glyoxylate/hydroxypyruvate/2-ketogluconate reductase: EJN92_20710; glyoxylate/hydroxypyruvate reductase: EJN92_08225.
Hydroxypyruvate => D-Glycerate. D-Glycerate + NADP+ <=> Hydroxypyruvate + NADPH + H+ (R01392, EC 1.1.1.79, 1.1.1.81). Catalysed by glyoxylate/hydroxypyruvate/2-ketogluconate reductase: EJN92_20710; glyoxylate/hydroxypyruvate reductase: EJN92_08225.
Glycine => Ammonia. Glycine + Tetrahydrofolate + NAD+ <=> 5,10-Methylenetetrahydrofolate + Ammonia + CO2 + NADH + H+ (R01221, EC 1.4.1.27). Catalysed by glycine cleavage system P protein (glycine dehydrogenase): gcvP (EJN92_03335); dihydrolipoyl dehydrogenase: lpdA (EJN92_01035), lpdA (EJN92_18555); glycine cleavage system T protein (aminomethyltransferase): gcvT (EJN92_03345); glycine cleavage system H protein: gcvH (EJN92_03340).
Formate <=> CO2. Formate + NAD+ <=> H+ + CO2 + NADH (R00519, EC 1.17.1.9). Catalysed by formate dehydrogenase major subunit: EJN92_04550, EJN92_14375; formate dehydrogenase iron-sulfur subunit: EJN92_14380; formate dehydrogenase subunit gamma: EJN92_14390; formate dehydrogenase beta subunit: EJN92_04545.
Glycolate <=> Glyoxylate. Glycolate + NADP+ <=> Glyoxylate + NADPH + H+ (R00465, EC 1.1.1.79). Catalysed by glyoxylate/hydroxypyruvate/2-ketogluconate reductase: EJN92_20710; glyoxylate/hydroxypyruvate reductase: EJN92_08225.
Glycolate => Glyoxylate. Glycolate + Acceptor <=> Glyoxylate + Reduced acceptor (R00476, EC 1.1.99.14). Catalysed by glycolate dehydrogenase FAD-linked subunit: EJN92_05720; glycolate dehydrogenase FAD-binding subunit: glcE; glycolate dehydrogenase iron-sulfur subunit: EJN92_05710.
L-Glutamate => L-Glutamine. ATP + L-Glutamate + Ammonia <=> ADP + Orthophosphate + L-Glutamine (R00253, EC 6.3.1.2). Catalysed by glutamine synthetase: EJN92_19125, glnT (EJN92_19135), EJN92_19175, EJN92_19915, EJN92_20310.
D-Glycerate <=> 2-Hydroxy-3-oxopropanoate. D-Glycerate + NAD+ <=> 2-Hydroxy-3-oxopropanoate + NADH + H+ (R01745, EC 1.1.1.60). Catalysed by 2-hydroxy-3-oxopropionate reductase: EJN92_12485.
D-Glycerate <=> 2-Hydroxy-3-oxopropanoate. D-Glycerate + NADP+ <=> 2-Hydroxy-3-oxopropanoate + NADPH + H+ (R01747, EC 1.1.1.60). Catalysed by 2-hydroxy-3-oxopropionate reductase: EJN92_12485.
D-Glycerate => 2-Phospho-D-glycerate. D-Glycerate + ATP <=> 2-Phospho-D-glycerate + ADP (R08572, EC 2.7.1.165). Catalysed by glycerate 2-kinase: EJN92_07490.
Acetate => Acetyl-CoA. ATP + Acetate + CoA <=> AMP + Diphosphate + Acetyl-CoA (R00235, EC 6.2.1.1). Catalysed by acetyl-CoA synthetase: acs (EJN92_01730), EJN92_18775.
4-Hydroxy-2-oxoglutarate <=> Pyruvate + Glyoxylate (R00470, EC 4.1.3.42). Catalysed by 2-dehydro-3-deoxyphosphogluconate aldolase / (4S)-4-hydroxy-2-oxoglutarate aldolase: eda (EJN92_02850).
N-Formylderivatives => Formate. N-Formyl-L-glutamate + H2O <=> Formate + L-Glutamate (R00525, EC 3.5.1.68). Catalysed by N-formylglutamate deformylase: hutG (EJN92_11510).
N-Formylderivatives => Formate. 10-Formyltetrahydrofolate + H2O <=> Formate + Tetrahydrofolate (R00944, EC 3.5.1.10). Catalysed by formyltetrahydrofolate deformylase: purU (EJN92_18470).
N-Formylderivatives => Formate. L-Formylkynurenine + H2O <=> Formate + L-Kynurenine (R01959, EC 3.5.1.9). Catalysed by arylformamidase: kynB (EJN92_13195).

Compounds on the reference map, across all species
Oxygen; CO2; Ammonia; Pyruvate; Acetyl-CoA; L-Glutamate; 2-Oxoglutarate; Hydrogen peroxide; Acetate; Oxaloacetate; Glycine; Succinate; Glyoxylate; Formate; L-Glutamine; L-Serine; Succinyl-CoA; Propanoyl-CoA; Glycerone phosphate; Butanoyl-CoA; (S)-Malate; Citrate; Glycolate; Hydroxypyruvate; 3-Phospho-D-glycerate; Oxalate; D-Glycerate; Glycolaldehyde; Isocitrate; Oxalyl-CoA; Acetoacetyl-CoA; cis-Aconitate; meso-Tartaric acid; 2-Phospho-D-glycerate; (S)-Methylmalonyl-CoA; Formyl-CoA; Crotonoyl-CoA; Pentanoyl-CoA; (R,R)-Tartaric acid; Dihydroxyfumarate; 2-Phosphoglycolate; 4-Hydroxy-2-oxoglutarate; 2-Hydroxy-3-oxopropanoate; D-Ribulose 1,5-bisphosphate; (R)-Methylmalonyl-CoA; Ethylene glycol; Mesaconate; 3-Ethylmalate; 3-Oxalomalate; 3-Propylmalate; Formyl phosphate; 2-Hydroxy-3-oxoadipate; 2-Hydroxy-3-oxosuccinate; trans-2,3-Epoxysuccinate; (R)-3-Hydroxybutanoyl-CoA; L-threo-3-Methylaspartate; L-Malyl-CoA; L-erythro-3-Methylmalyl-CoA; 2-Methylfumaryl-CoA; N-Formylderivatives; (2S)-Ethylmalonyl-CoA; (2S)-Methylsuccinyl-CoA; (2R)-Ethylmalonyl-CoA; D-Ribulose 1-phosphate

Modules complete in this genome
Glyoxylate cycle (M00012)
Glycine cleavage system (M00621)

Related pathways
Glycolysis / Gluconeogenesis; Citrate cycle (TCA cycle); Pentose phosphate pathway; Fatty acid degradation; Purine metabolism; Alanine, aspartate and glutamate metabolism; Glycine, serine and threonine metabolism; Pyruvate metabolism; Carbon fixation by Calvin cycle; Vitamin B6 metabolism; Nitrogen metabolism
